Tricarboxylic acid cycle in Zygotorulaspora mrakii

Class: Carbohydrate metabolism. Proteins placed by automatic annotation (unreviewed entries).

Sub-pathway: succinate from succinyl-CoA (ligase route)
Step 1 of 1: succinate--CoA ligase (ADP-forming) (EC 6.2.1.5). Genes: HG535_0D04430 (A0A7H9B2X6), HG535_0E01010 (A0A7H9B3E8)
  succinate + ATP + CoA = succinyl-CoA + ADP + phosphate [RHEA:17661]

Sub-pathway: fumarate from succinate (eukaryal route)
Step 1 of 1: succinate dehydrogenase (EC 1.3.5.1). Genes: HG535_0A04880 (A0A7H9AWM6), HG535_0H03800 (A0A7H9B945)
  a quinone + succinate = fumarate + a quinol [RHEA:40523]
